Lysine biosynthesis in Bacillus patagoniensis DSM 16117
Subsystem of EMBL GEMs Bacillus patagoniensis DSM 16117, a genome-scale metabolic model of Bacillus patagoniensis DSM 16117. It holds 3 reactions and 2 genes.
The model file names no subsystems; reactions are grouped by the subsystem or pathway that their identifiers have in BiGG, VMH, KEGG or MetaCyc, so a group may be only a fragment of its pathway.

1. L-2,3,4,5-tetrahydrodipicolinate N2-acetyltransferase, EC 2.3.1.89
   Acetyl-CoA + H2O + 2,3,4,5-Tetrahydrodipicolinate → Coenzyme A + N-Acetyl-L-2-amino-6-oxopimelate  (cytosol)
   Genes: WP_078393562.1

2. E N-acetyl-L,L-diaminopimelate aminotransferase, EC 2.6.1.-
   L-Glutamate + N-Acetyl-L-2-amino-6-oxopimelate ⇌ 2-Oxoglutarate + N6-Acetyl-LL-2,6-diaminoheptanedioate  (cytosol)
   Genes: WP_078391649.1

3. N-acetyl-L,L-diaminopimelate deacetylase, EC 3.5.1.47
   H2O + N6-Acetyl-LL-2,6-diaminoheptanedioate ⇌ LL-2,6-Diaminoheptanedioate + Acetate  (cytosol)

Genes: WP_078391649.1, WP_078393562.1